# RNA biosynthesis > RNA polymerase II-dependent transcription > transcription elongation > ELONGATOR transcription elongation complex

Organism: Acer truncatum
Source: MapMan bin assignment (PLAZA 5.0)

RNA biosynthesis > RNA polymerase II-dependent transcription > transcription elongation > ELONGATOR transcription elongation complex > component ELP1 (2):
Atru.BG.253.p Atru.chr12.503

RNA biosynthesis > RNA polymerase II-dependent transcription > transcription elongation > ELONGATOR transcription elongation complex > component ELP2 (1):
Atru.chr11.243

RNA biosynthesis > RNA polymerase II-dependent transcription > transcription elongation > ELONGATOR transcription elongation complex > component ELP3 (1):
- Atru.chr9.1011

RNA biosynthesis > RNA polymerase II-dependent transcription > transcription elongation > ELONGATOR transcription elongation complex > component ELP4 (1):
- Atru.chr12.1050

RNA biosynthesis > RNA polymerase II-dependent transcription > transcription elongation > ELONGATOR transcription elongation complex > component ELP5 (1):
- Atru.chr1.1685

RNA biosynthesis > RNA polymerase II-dependent transcription > transcription elongation > ELONGATOR transcription elongation complex > component ELP6 (2):
Atru.chr12.608, Atru.BG.271.p

RNA biosynthesis > RNA polymerase II-dependent transcription > transcription elongation > ELONGATOR transcription elongation complex > associated regulatory component DRL1 (1):
Atru.chr11.1655

Identifier: 15.3.5.2
Parent bin: RNA biosynthesis > RNA polymerase II-dependent transcription > transcription elongation
Child terms with annotated genes: RNA biosynthesis > RNA polymerase II-dependent transcription > transcription elongation > ELONGATOR transcription elongation complex > component ELP1 (2); RNA biosynthesis > RNA polymerase II-dependent transcription > transcription elongation > ELONGATOR transcription elongation complex > component ELP2 (1); RNA biosynthesis > RNA polymerase II-dependent transcription > transcription elongation > ELONGATOR transcription elongation complex > component ELP3 (1); RNA biosynthesis > RNA polymerase II-dependent transcription > transcription elongation > ELONGATOR transcription elongation complex > component ELP4 (1); RNA biosynthesis > RNA polymerase II-dependent transcription > transcription elongation > ELONGATOR transcription elongation complex > component ELP5 (1); RNA biosynthesis > RNA polymerase II-dependent transcription > transcription elongation > ELONGATOR transcription elongation complex > component ELP6 (2); RNA biosynthesis > RNA polymerase II-dependent transcription > transcription elongation > ELONGATOR transcription elongation complex > associated regulatory component DRL1 (1)
